Organism: Medicago truncatula
Source: MapMan bin assignment (PLAZA 5.0)

Genes assigned to this bin (1):
- Medtr3g061450

MapMan bin: RNA processing > messenger ribonucleoparticle (mRNP) export > TREX/THO mRNP trafficking complex > THO subcomplex > component THOC3/Tex1
Identifier: 16.10.1.1.3
Parent bin: RNA processing > messenger ribonucleoparticle (mRNP) export > TREX/THO mRNP trafficking complex > THO subcomplex
